Nucleotide interconversion in Parapedobacter koreensis Jip14
Subsystem of AGORA2 Parapedobacter koreensis Jip14, a genome-scale metabolic model of Parapedobacter koreensis Jip14, version 2.01. It holds 60 reactions and 37 genes.
Reactions are grouped by the subsystem they have in other AGORA2 strains.

1. Adenylate Kinase, EC 2.7.4.3
   AMP + ATP <=> 2 ADP  (cytoplasm)
   Genes: Parapedobacter_koreensis_Jip14__.RAST.CDS.2468

2. Adenylate Cyclase, EC 4.6.1.1
   ATP => 3,5-cyclic AMP(1-) + Diphosphate  (cytoplasm)
   Genes: Parapedobacter_koreensis_Jip14__.RAST.CDS.4108 or Parapedobacter_koreensis_Jip14__.RAST.CDS.2953 or Parapedobacter_koreensis_Jip14__.RAST.CDS.4108 or Parapedobacter_koreensis_Jip14__.RAST.CDS.2953

3. ADPribose Diphosphatase, EC 3.6.1.13
   ADPribose + H2O => AMP + 2 H+ + alpha-D-Ribose 5-phosphate  (cytoplasm)
   Genes: Parapedobacter_koreensis_Jip14__.RAST.CDS.2356 or Parapedobacter_koreensis_Jip14__.RAST.CDS.2618

4. Adenylosuccinate Synthase, EC 6.3.4.4
   L-aspartate + GTP + IMP => N6-(1,2-Dicarboxyethyl)-AMP + GDP + 2 H+ + phosphate  (cytoplasm)
   Genes: Parapedobacter_koreensis_Jip14__.RAST.CDS.4701

5. AMP nucleosidase, EC 3.2.2.4
   AMP + H2O => Adenine + alpha-D-Ribose 5-phosphate  (cytoplasm)
   Genes: Parapedobacter_koreensis_Jip14__.RAST.CDS.4345

6. Purine-Nucleoside Phosphorylase (Adenosine), EC 2.4.2.1
   Adenosine + phosphate <=> Adenine + alpha-D-Ribose 1-phosphate  (cytoplasm)
   Genes: Parapedobacter_koreensis_Jip14__.RAST.CDS.3641

7. Purine-Nucleoside Phosphorylase (Xanthosine), EC 2.4.2.-, 2.4.2.1
   phosphate + xanthosine <=> alpha-D-Ribose 1-phosphate + Xanthine  (cytoplasm)
   Genes: Parapedobacter_koreensis_Jip14__.RAST.CDS.3641

8. 3, 5-Bisphosphate Nucleotidase, EC 3.1.3.7, 3.1.3.97
   H2O + adenosine 3,5-bismonophosphate(4-) => AMP + phosphate  (cytoplasm)
   Genes: Parapedobacter_koreensis_Jip14__.RAST.CDS.336

9. ATPcytidine 5-Phosphotransferase, EC 2.7.1.213, 2.7.1.48
   ATP + Cytidine => ADP + CMP + H+  (cytoplasm)
   Genes: Parapedobacter_koreensis_Jip14__.RAST.CDS.3863

10. cytidine kinase (GTP), EC 2.7.1.213, 2.7.1.48
   Cytidine + GTP => CMP + GDP + H+  (cytoplasm)
   Genes: Parapedobacter_koreensis_Jip14__.RAST.CDS.3863

11. Cytidylate Kinase (CMP), EC 2.7.4.14, 2.7.4.25
   ATP + CMP <=> ADP + CDP  (cytoplasm)
   Genes: Parapedobacter_koreensis_Jip14__.RAST.CDS.4680

12. Nucleoside-Diphosphate Kinase (ATP:CDP), EC 2.7.4.6
   ATP + CDP <=> ADP + CTP  (cytoplasm)
   Genes: Parapedobacter_koreensis_Jip14__.RAST.CDS.2114

13. dCTP deaminase, EC 3.5.4.13
   CTP + H2O + H+ => Ammonium + UTP  (cytoplasm)
   Genes: Parapedobacter_koreensis_Jip14__.RAST.CDS.729

14. CTP Synthase (NH3), EC 6.3.4.2
   ATP + Ammonium + UTP => ADP + CTP + 2 H+ + phosphate  (cytoplasm)
   Genes: Parapedobacter_koreensis_Jip14__.RAST.CDS.3370

15. ribonucleoside-triphosphate reductase (CTP), EC 1.17.4.2
   CTP + Reduced thioredoxin => dCTP + H2O + Oxidized thioredoxin  (cytoplasm)
   Genes: Parapedobacter_koreensis_Jip14__.RAST.CDS.1470

16. dCTP deaminase, EC 3.5.4.13
   dCTP + H2O + H+ => dUTP + Ammonium  (cytoplasm)
   Genes: Parapedobacter_koreensis_Jip14__.RAST.CDS.729

17. Nucleoside-Diphosphate Kinase (ATP:dUDP), EC 2.7.4.6
   ATP + dUDP <=> ADP + dUTP  (cytoplasm)
   Genes: Parapedobacter_koreensis_Jip14__.RAST.CDS.2114

18. Nucleoside-Diphosphate Kinase (ATP:dCDP), EC 2.7.4.6
   ATP + dCDP <=> ADP + dCTP  (cytoplasm)
   Genes: Parapedobacter_koreensis_Jip14__.RAST.CDS.2114

19. UTPcytidine 5-phosphotransferase, EC 2.7.1.48
   Cytidine + UTP => CMP + H+ + UDP  (cytoplasm)
   Genes: Parapedobacter_koreensis_Jip14__.RAST.CDS.3863

20. Nucleoside-Diphosphate Kinase (ATP:UDP), EC 2.7.4.6
   ATP + UDP <=> ADP + UTP  (cytoplasm)
   Genes: Parapedobacter_koreensis_Jip14__.RAST.CDS.2114

21. ribonucleoside-triphosphate reductase (UTP), EC 1.17.4.2
   Reduced thioredoxin + UTP => dUTP + H2O + Oxidized thioredoxin  (cytoplasm)
   Genes: Parapedobacter_koreensis_Jip14__.RAST.CDS.1470

22. Ribonucleoside-Diphosphate Reductase (CDP), EC 1.17.4.1
   CDP + Reduced thioredoxin => dCDP + H2O + Oxidized thioredoxin  (cytoplasm)
   Genes: Parapedobacter_koreensis_Jip14__.RAST.CDS.717 and Parapedobacter_koreensis_Jip14__.RAST.CDS.718 and Parapedobacter_koreensis_Jip14__.RAST.CDS.719

23. Cytidylate Kinase (dCMP), EC 2.7.4.13, 2.7.4.14, 2.7.4.25
   ATP + dCMP <=> ADP + dCDP  (cytoplasm)
   Genes: Parapedobacter_koreensis_Jip14__.RAST.CDS.4680

24. Deoxyuridine Kinase (ATP:Deoxyuridine), EC 2.7.1.145, 2.7.1.21
   ATP + Deoxyuridine => ADP + dUMP + H+  (cytoplasm)
   Genes: Parapedobacter_koreensis_Jip14__.RAST.CDS.3282

25. Thymidylate Synthase, EC 2.1.1.45
   dUMP + 5,10-Methylenetetrahydrofolate => 7,8-Dihydrofolate + dTMP  (cytoplasm)
   Genes: Parapedobacter_koreensis_Jip14__.RAST.CDS.460 or Parapedobacter_koreensis_Jip14__.RAST.CDS.2878

26. DTMP Kinase, EC 2.7.4.12, 2.7.4.13, 2.7.4.9
   ATP + dTMP => ADP + dTDP  (cytoplasm)

27. Nucleoside-Diphosphate Kinase (ATP:dTDP), EC 2.7.4.6
   ATP + dTDP <=> ADP + dTTP  (cytoplasm)
   Genes: Parapedobacter_koreensis_Jip14__.RAST.CDS.2114

28. Deoxyuridine Phosphorylase, EC 2.4.2.1, 2.4.2.2, 2.4.2.3, 2.4.2.4
   Deoxyuridine + phosphate <=> 2-Deoxy-D-ribose 1-phosphate + uracil  (cytoplasm)
   Genes: Parapedobacter_koreensis_Jip14__.RAST.CDS.3641

29. IMP Dehydrogenase, EC 1.1.1.205
   H2O + IMP + NAD+ => H+ + NADH + Xanthosine 5-phosphate  (cytoplasm)
   Genes: Parapedobacter_koreensis_Jip14__.RAST.CDS.4399 or Parapedobacter_koreensis_Jip14__.RAST.CDS.2988

30. GMP Synthase, EC 6.3.5.2
   ATP + L-glutamine + H2O + Xanthosine 5-phosphate => AMP + L-glutamate + GMP + 2 H+ + Diphosphate  (cytoplasm)
   Genes: Parapedobacter_koreensis_Jip14__.RAST.CDS.2807 or Parapedobacter_koreensis_Jip14__.RAST.CDS.2759

31. Guanylate Kinase (GMP:ATP), EC 2.7.4.8
   ATP + GMP <=> ADP + GDP  (cytoplasm)
   Genes: Parapedobacter_koreensis_Jip14__.RAST.CDS.2121

32. guanylate kinase (GMPdATP), EC 2.7.4.8
   dATP + GMP <=> dADP + GDP  (cytoplasm)
   Genes: Parapedobacter_koreensis_Jip14__.RAST.CDS.2121

33. Nucleoside-Diphosphate Kinase (ATP:dADP), EC 2.7.4.6
   ATP + dADP <=> ADP + dATP  (cytoplasm)
   Genes: Parapedobacter_koreensis_Jip14__.RAST.CDS.2114

34. ATP:AMP Phosphotransferase Ec:2.7.4.11
   ATP + dAMP(2-) <=> ADP + dADP  (cytoplasm)
   Genes: Parapedobacter_koreensis_Jip14__.RAST.CDS.2468

35. 5-Nucleotidase (GMP), EC 3.1.3.5
   GMP + H2O => Guanosine + phosphate  (cytoplasm)
   Genes: Parapedobacter_koreensis_Jip14__.RAST.CDS.2526 or Parapedobacter_koreensis_Jip14__.RAST.CDS.2525

36. Guanosine ribohydrolase, EC 3.2.2.1
   Guanosine + H2O => Guanine + D-ribose  (cytoplasm)
   Genes: Parapedobacter_koreensis_Jip14__.RAST.CDS.1731 or Parapedobacter_koreensis_Jip14__.RAST.CDS.544

37. 5-Nucleotidase (XMP), EC 3.1.3.5
   H2O + Xanthosine 5-phosphate => phosphate + xanthosine  (cytoplasm)
   Genes: Parapedobacter_koreensis_Jip14__.RAST.CDS.2525 or Parapedobacter_koreensis_Jip14__.RAST.CDS.2526

38. Xanthosine hydrolase, EC 3.2.2.8
   H2O + xanthosine => D-ribose + Xanthine  (cytoplasm)
   Genes: Parapedobacter_koreensis_Jip14__.RAST.CDS.544 or Parapedobacter_koreensis_Jip14__.RAST.CDS.1731

39. Inosine hydrolase, EC 3.2.2.8
   H2O + Inosine => Hypoxanthine + D-ribose  (cytoplasm)
   Genes: Parapedobacter_koreensis_Jip14__.RAST.CDS.544 or Parapedobacter_koreensis_Jip14__.RAST.CDS.1731

40. Nucleoside-Diphosphate Kinase (ATP:GDP), EC 2.7.4.6
   ATP + GDP <=> ADP + GTP  (cytoplasm)
   Genes: Parapedobacter_koreensis_Jip14__.RAST.CDS.2114

41. 5-Nucleotidase (AMP), EC 3.1.3.5
   AMP + H2O => Adenosine + phosphate  (cytoplasm)
   Genes: Parapedobacter_koreensis_Jip14__.RAST.CDS.2525 or Parapedobacter_koreensis_Jip14__.RAST.CDS.2526

42. guanosine-3,5-bis(diphosphate) 3-diphosphatase, EC 3.1.7.2
   H2O + Guanosine 3,5-bis(diphosphate) => GDP + Diphosphate  (cytoplasm)
   Genes: Parapedobacter_koreensis_Jip14__.RAST.CDS.4698

43. Ribonucleoside-Diphosphate Reductase (ADP), EC 1.17.4.1
   ADP + Reduced thioredoxin => dADP + H2O + Oxidized thioredoxin  (cytoplasm)
   Genes: Parapedobacter_koreensis_Jip14__.RAST.CDS.717 and Parapedobacter_koreensis_Jip14__.RAST.CDS.719 and Parapedobacter_koreensis_Jip14__.RAST.CDS.718

44. Ribonucleoside-Diphosphate Reductase (GDP), EC 1.17.4.1
   GDP + Reduced thioredoxin => dGDP + H2O + Oxidized thioredoxin  (cytoplasm)
   Genes: Parapedobacter_koreensis_Jip14__.RAST.CDS.719 and Parapedobacter_koreensis_Jip14__.RAST.CDS.718 and Parapedobacter_koreensis_Jip14__.RAST.CDS.717

45. Deoxyguanylate Kinase (dGMP:ATP), EC 2.7.4.12, 2.7.4.13, 2.7.4.8
   ATP + dGMP <=> ADP + dGDP  (cytoplasm)
   Genes: Parapedobacter_koreensis_Jip14__.RAST.CDS.2121

46. Nucleoside-Diphosphate Kinase (ATP:dGDP), EC 2.7.4.6
   ATP + dGDP <=> ADP + dGTP  (cytoplasm)
   Genes: Parapedobacter_koreensis_Jip14__.RAST.CDS.2114

47. Nucleoside triphosphate tripolyhydrolase, EC 3.1.5.1
   dGTP + H2O => Deoxyguanosine + triphosphate(5-)  (cytoplasm)
   Genes: Parapedobacter_koreensis_Jip14__.RAST.CDS.1892 or Parapedobacter_koreensis_Jip14__.RAST.CDS.2079

48. ATP:Deoxyguanosine 5-Phosphotransferase, EC 2.7.1.113
   ATP + Deoxyguanosine => ADP + dGMP + H+  (cytoplasm)
   Genes: Parapedobacter_koreensis_Jip14__.RAST.CDS.2515 and Parapedobacter_koreensis_Jip14__.RAST.CDS.2515

49. 5-Nucleotidase (dGMP), EC 3.1.3.5, 3.1.3.89
   dGMP + H2O => Deoxyguanosine + phosphate  (cytoplasm)
   Genes: Parapedobacter_koreensis_Jip14__.RAST.CDS.2526 or Parapedobacter_koreensis_Jip14__.RAST.CDS.2525

50. adenylate kinase (Inorganic triphosphate), EC 2.7.4.3
   AMP + triphosphate(5-) <=> ADP + Diphosphate  (cytoplasm)
   Genes: Parapedobacter_koreensis_Jip14__.RAST.CDS.2468

51. Ribonucleoside-Diphosphate Reductase (UDP), EC 1.17.4.1
   Reduced thioredoxin + UDP => dUDP + H2O + Oxidized thioredoxin  (cytoplasm)
   Genes: Parapedobacter_koreensis_Jip14__.RAST.CDS.718 and Parapedobacter_koreensis_Jip14__.RAST.CDS.719 and Parapedobacter_koreensis_Jip14__.RAST.CDS.717

52. ribonucleoside-triphosphate reductase (ATP), EC 1.17.4.2
   ATP + Reduced thioredoxin => dATP + H2O + Oxidized thioredoxin  (cytoplasm)
   Genes: Parapedobacter_koreensis_Jip14__.RAST.CDS.1470

53. ribonucleoside-triphosphate reductase (GTP), EC 1.17.4.2
   GTP + Reduced thioredoxin => dGTP + H2O + Oxidized thioredoxin  (cytoplasm)
   Genes: Parapedobacter_koreensis_Jip14__.RAST.CDS.1470

54. Sulfate Adenylyltransferase, EC 2.7.7.4
   ATP + H+ + sulfate => 5-adenylyl sulfate(2-) + Diphosphate  (cytoplasm)
   Genes: Parapedobacter_koreensis_Jip14__.RAST.CDS.3094 or Parapedobacter_koreensis_Jip14__.RAST.CDS.3093

55. Adenylyl-Sulfate Kinase, EC 2.7.1.25
   5-adenylyl sulfate(2-) + ATP => ADP + H+ + Phosphoadenosine phosphosulfate  (cytoplasm)
   Genes: Parapedobacter_koreensis_Jip14__.RAST.CDS.337

56. Thymidine Kinase (ATP:Thymidine), EC 2.7.1.145, 2.7.1.21
   ATP + Thymidine => ADP + dTMP + H+  (cytoplasm)
   Genes: Parapedobacter_koreensis_Jip14__.RAST.CDS.3282

57. ITPcytidine 5-phosphotransferase, EC 2.7.4.14
   Cytidine + ITP(3-) => CMP + H+ + IDP(3-)  (cytoplasm)
   Genes: Parapedobacter_koreensis_Jip14__.RAST.CDS.4680

58. Nucleoside-Diphosphate Kinase (ATP:IDP), EC 2.7.4.6
   ATP + IDP(3-) <=> ADP + ITP(3-)  (cytoplasm)
   Genes: Parapedobacter_koreensis_Jip14__.RAST.CDS.2114

59. Deoxyadenosine Kinase, EC 2.7.1.145, 2.7.1.74, 2.7.1.76
   ATP + 2-deoxyadenosine => ADP + dAMP(2-) + H+  (cytoplasm)
   Genes: Parapedobacter_koreensis_Jip14__.RAST.CDS.2515 and Parapedobacter_koreensis_Jip14__.RAST.CDS.2515

60. 5-Nucleotidase (dAMP), EC 3.1.3.5, 3.1.3.89
   dAMP(2-) + H2O => 2-deoxyadenosine + phosphate  (cytoplasm)
   Genes: Parapedobacter_koreensis_Jip14__.RAST.CDS.2525 or Parapedobacter_koreensis_Jip14__.RAST.CDS.2526